TCA cycle, glyoxylate bypass in Oceanimonas GK1

Genome GCF_000243075.1 (Gammaproteobacteria); 2 of 2 orthologous groups present.

- AceA, Isocitrate lyase (COG2224; EC 4.1.3.1): GU3_RS06725 (WP_014291771.1, 532 aa)
  D-threo-isocitrate = glyoxylate + succinate
- AceB, Malate synthase (COG2225; EC 2.3.3.9): GU3_RS13450 (WP_014293075.1, 725 aa)
  glyoxylate + acetyl-CoA + H2O = (S)-malate + CoA + H(+)
